Organism: Miscanthus sinensis
Source: MapMan bin assignment (PLAZA 5.0)

Genes assigned to this bin (4):
Misin13G080500, Misin17G244100, Misin07G335800, Misin16G238100

MapMan bin: Protein biosynthesis > ribosome biogenesis > large ribosomal subunit (LSU) > LSU processome > pre-60S ribosomal subunit nuclear assembly > assembly factor (RID3)
Identifier: 17.1.2.2.1.13
Parent bin: Protein biosynthesis > ribosome biogenesis > large ribosomal subunit (LSU) > LSU processome > pre-60S ribosomal subunit nuclear assembly
